Pathway: Ubiquinone and other terpenoid-quinone biosynthesis - Leucobacter muris
KEGG pathway leu00130
Organism: Leucobacter muris (Prokaryotes > Bacteria > Actinomycetota > Leucobacter)
Derived from the reference map by orthology, which does not show that the pathway is active here.
Only part of this genome's gene assignments is listed here.
Class: Metabolism > Metabolism of cofactors and vitamins

[Reactions]
* Isochorismate => 2-Succinyl-5-enolpyruvyl-6-hydroxy-3-cyclohexene-1-carboxylate. Isochorismate + 2-Oxoglutarate <=> 2-Succinyl-5-enolpyruvyl-6-hydroxy-3-cyclohexene-1-carboxylate + CO2 (R08165, EC 2.2.1.9). Catalysed by 2-succinyl-5-enolpyruvyl-6-hydroxy-3-cyclohexene-1-carboxylate synthase: menD (Leucomu_12795).
* 2-Methoxy-6-all-trans-polyprenyl-1,4-benzoquinol => 5-Methoxy-2-methyl-3-(all-trans-polyprenyl)benzene-1,4-diol. S-Adenosyl-L-methionine + 2-Methoxy-6-all-trans-polyprenyl-1,4-benzoquinol <=> S-Adenosyl-L-homocysteine + 5-Methoxy-2-methyl-3-(all-trans-polyprenyl)benzene-1,4-diol (R09737, EC 2.1.1.201). Catalysed by demethylmenaquinone methyltransferase / 2-methoxy-6-polyprenyl-1,4-benzoquinol methylase: ubiE (Leucomu_12780).
* Demethylmenaquinol => Menaquinol. Demethylmenaquinol + S-Adenosyl-L-methionine <=> Menaquinol + S-Adenosyl-L-homocysteine (R09736, EC 2.1.1.163). Catalysed by demethylmenaquinone methyltransferase / 2-methoxy-6-polyprenyl-1,4-benzoquinol methylase: ubiE.
* 2-Polyprenyl-6-methoxy-1,4-benzoquinone + S-Adenosyl-L-methionine <=> 2-Polyprenyl-3-methyl-6-methoxy-1,4-benzoquinone + S-Adenosyl-L-homocysteine (R08774). Catalysed by demethylmenaquinone methyltransferase / 2-methoxy-6-polyprenyl-1,4-benzoquinol methylase: ubiE.
